RNA processing > pre-mRNA splicing > spliceosome assembly and disassembly > RNA helicase activities > RNA helicase (Prp2)
Oryza brachyantha, MapMan bin assignment (PLAZA 5.0)

Identifier: 16.2.7.1.5
Parent bin: RNA processing > pre-mRNA splicing > spliceosome assembly and disassembly > RNA helicase activities

Genes assigned to this bin (2):
- LOC102701847 (pre-mRNA-splicing factor ATP-dependent RNA helicase DEAH1-like)
- OB05G23050
